Translation initiation complex formation

Organism: Caenorhabditis elegans
Source: Reactome R-CEL-72649

Inferred computationally, by protein orthology, from the curated human pathway; names of forms and residue numbers follow that pathway's proteins.

Parent pathway: Activation of the mRNA upon binding of the cap-binding complex and eIFs, and subsequent binding to 43S

PMID: 9732867, 641056, 6853548, 592399

Steps (the source gives no order; links and order are inferred where one step's product is used by another):

Step 1: Formation of translation initiation complexes containing mRNA that does not circularize
eif-1.a + mRNA:eIF4F:eIF4B:eIF4H + 43S complex => eif-1.a + 48S complex
Compartment: cytosol
Where:
  mRNA:eIF4F:eIF4B:eIF4H = complex of Ghost homologue of mRNA, drr-2, eIF4F, Ghost homologue of EIF4B
  eIF4F = complex of ife-1, eIF4A subunits complex, ifg-1
  eIF4A subunits complex = complex of Homologues of EIF4A2, EIF4A1 (inf-1)
  Homologues of EIF4A2 = any of EIF4A2 (inf-1), EIF4A2 (F57B9.3)
  43S complex = complex of eif-1.a, ternary complex, 40S ribosomal complex, eIF3 subunits complex
  ternary complex = complex of eIF2:GTP, Met-tRNAi
  eIF2:GTP = complex of EIF2S1:EIF2S2:EIF2S3, GTP
  EIF2S1:EIF2S2:EIF2S3 = complex of eif-2alpha, eif-2gamma, eif-2beta
  40S ribosomal complex = complex of rps-24, rps-8, rps-2, rps-6, rps-15, rps-10, Ghost homologue of 18S rRNA, rps-4, rps-14, rps-28, rps-23, rps-19, rps-29, rps-26, rps-7, rps-21, rps-5, rps-12, rps-13, rps-16, rps-20, Ghost homologue of RPS27A(77-156), rps-3, rpsa-1, rps-25, rps-9, rps-3A, rps-11, rps-15a, rps-27, rps-17, rps-18, Homologues of FAU
  Homologues of FAU = any of FAU (F52C6.2), FAU (C16C8.14), FAU (C16C8.16), FAU (C16C8.4)
  eIF3 subunits complex = complex of egl-45, eif-3.E, eif-3.G, eif-3.K, eif-3.F, eif-3.I, eif-3.H, eif-3.B, eif-3.C, eif-3.D, cif-1, eif-3.L, eif-3.j
  48S complex = complex of Ghost homologue of mRNA, drr-2, 43S complex, eIF4F, Ghost homologue of EIF4B
PMID: 9732867, 641056, 6853548, 592399
Next: step 2
Leads on, in another pathway, to: Ribosomal scanning (in Ribosomal scanning and start codon recognition)

Step 2: Formation of translation initiation complexes yielding circularized Ceruloplasmin mRNA in a 'closed-loop' conformation
eif-1.a + Ceruloplasmin mRNA:eIF4F:eIF4B:eIF4H + Homologues of PABPC1 + 43S complex => eif-1.a + 43S: Ceruloplasmin mRNA:eIF4F:eIF4B:eIF4H:PABP
Compartment: cytosol
Where:
  Ceruloplasmin mRNA:eIF4F:eIF4B:eIF4H = complex of Ghost homologue of Ceruloplasmin mRNA, drr-2, eIF4F, Ghost homologue of EIF4B
  Homologues of PABPC1 = any of pab-2, PABPC1 (T07F10.3), pab-1
  43S: Ceruloplasmin mRNA:eIF4F:eIF4B:eIF4H:PABP = complex of Ghost homologue of Ceruloplasmin mRNA, drr-2, Homologues of PABPC1, 43S complex, eIF4F, Ghost homologue of EIF4B
PMID: 9857202, 11058101
Next: step 1
Leads on, in another pathway, to: Association of phospho-L13a with GAIT element of Ceruloplasmin mRNA (in L13a-mediated translational silencing of Ceruloplasmin expression)

Genes (59): C16C8.14, C16C8.16, C16C8.4, F52C6.2, F57B9.3, T07F10.3, cif-1, drr-2, egl-45, eif-1.A, eif-2alpha, eif-2beta, eif-2gamma, eif-3.B, eif-3.C, eif-3.D, eif-3.E, eif-3.F, eif-3.G, eif-3.H, eif-3.I, eif-3.J, eif-3.K, eif-3.L, ife-1, ifg-1, inf-1, pab-1, pab-2, rps-10, rps-11, rps-12, rps-13, rps-14, rps-15, rps-15A, rps-16, rps-17, rps-18, rps-19, rps-2, rps-20, rps-21, rps-23, rps-24, rps-25, rps-26, rps-27, rps-28, rps-29, rps-3, rps-3A, rps-4, rps-5, rps-6, rps-7, rps-8, rps-9, rpsa-1